# Cellular respiration > oxidative phosphorylation > ATP synthase complex > membrane MF0 subcomplex

Organism: Beta vulgaris
Source: MapMan bin assignment (PLAZA 5.0)

Cellular respiration > oxidative phosphorylation > ATP synthase complex > membrane MF0 subcomplex > subunit c (1):
EL10Ac6g14143

Cellular respiration > oxidative phosphorylation > ATP synthase complex > membrane MF0 subcomplex > subunit d (1):
EL10Ac9g22446

Cellular respiration > oxidative phosphorylation > ATP synthase complex > membrane MF0 subcomplex > subunit g (1):
EL10Ac2g04502

Cellular respiration > oxidative phosphorylation > ATP synthase complex > membrane MF0 subcomplex > subunit ATP6 (1):
EL10Ac7g15980

Identifier: 2.4.6.1
Parent bin: Cellular respiration > oxidative phosphorylation > ATP synthase complex
Child terms with annotated genes: Cellular respiration > oxidative phosphorylation > ATP synthase complex > membrane MF0 subcomplex > subunit c (1); Cellular respiration > oxidative phosphorylation > ATP synthase complex > membrane MF0 subcomplex > subunit d (1); Cellular respiration > oxidative phosphorylation > ATP synthase complex > membrane MF0 subcomplex > subunit g (1); Cellular respiration > oxidative phosphorylation > ATP synthase complex > membrane MF0 subcomplex > subunit ATP6 (1)
